Methionine and cysteine metabolism in Prevotella dentalis DSM 3688
Subsystem of AGORA2 Prevotella dentalis DSM 3688, a genome-scale metabolic model of Prevotella dentalis DSM 3688, version 2.01. It holds 15 reactions and 17 genes.
Reactions are grouped by the subsystem they have in other AGORA2 strains.

1. S-adenosylhomocysteine nucleosidase reversible (AHCYSNS_r), EC 3.2.2.9
   S-Adenosyl-L-homocysteine + H2O <=> Adenine + S-Ribosyl-L-homocysteine  (cytoplasm)
   Genes: HMPREF9136_RS07700 and HMPREF9136_RS07700
   MetaNetX MNXR579

2. S-ribosylhomocysteine cleavage enzyme (RHCCE), EC 4.4.1.21
   S-Ribosyl-L-homocysteine => 4,5-dihydroxy-2,3-pentanedione + L-homocysteine  (cytoplasm)
   Genes: HMPREF9136_RS07705
   MetaNetX MNXR4623

3. O-Acetyl-L-homoserine acetate-lyase (AHSERL3), EC 2.5.1.49
   O-Acetyl-L-homoserine + Reduced thioredoxin + thiosulfate(2-) <=> Acetate + H+ + L-homocysteine + Sulfite + Oxidized thioredoxin  (cytoplasm)
   Genes: HMPREF9136_RS08280 or HMPREF9136_RS11470
   MetaNetX MNXR93985

4. cysteine synthase (Thiosulfate) (CYSS3r), EC 2.5.1.47
   O-Acetyl-L-serine + Reduced thioredoxin + thiosulfate(2-) <=> Acetate + L-cysteine + H+ + Sulfite + Oxidized thioredoxin  (cytoplasm)
   Genes: HMPREF9136_RS03900
   MetaNetX MNXR82091

5. Cysteine Desulfhydrase (CYSDS), EC 4.4.1.1
   L-cysteine + H2O => Hydrogen sulfide + Ammonium + Pyruvate  (cytoplasm)
   Genes: HMPREF9136_RS02750 or HMPREF9136_RS08285
   MetaNetX MNXR82085

6. O-acetylhomoserine (thiol)-lyase (AHSERL2), EC 2.5.1.49
   O-Acetyl-L-homoserine + Hydrogen sulfide => Acetate + H+ + L-homocysteine  (cytoplasm)
   Genes: HMPREF9136_RS08280 or HMPREF9136_RS11470
   MetaNetX MNXR30666

7. 5-MethyltetrahydrofolateL-homocysteine S-methyltransferase (METSr), EC 2.1.1.13
   5-Methyltetrahydrofolate + L-homocysteine <=> H+ + L-methionine + 5,6,7,8-Tetrahydrofolate  (cytoplasm)
   Genes: HMPREF9136_RS02860 or HMPREF9136_RS01280
   MetaNetX MNXR3495

8. Methionine Adenosyltransferase (METAT), EC 2.5.1.6
   ATP + H2O + L-methionine => S-Adenosyl-L-methionine + phosphate + Diphosphate  (cytoplasm)
   Genes: HMPREF9136_RS05595
   Rhea 21083; KEGG R00177; MetaNetX MNXR101407

9. L-methionine-S-oxide reductase, reversible (METSOXR1r), EC 1.8.4.13, 1.8.4.14
   L-Methionine Sulfoxide + Reduced thioredoxin <=> H2O + L-methionine + Oxidized thioredoxin  (cytoplasm)
   Genes: HMPREF9136_RS03220
   MetaNetX MNXR83306

10. cysteine synthase (CYSS), EC 2.5.1.47
   O-Acetyl-L-serine + Hydrogen sulfide => Acetate + L-cysteine + H+  (cytoplasm)
   Genes: HMPREF9136_RS03900
   MetaNetX MNXR30965

11. O-succinylhomoserine lyase (H2S), irreversible (SHSL2), EC 4.2.99.9
   Hydrogen sulfide + O-Succinyl-L-homoserine => H+ + L-homocysteine + Succinate  (cytoplasm)
   Genes: HMPREF9136_RS11470 or HMPREF9136_RS08280
   MetaNetX MNXR32404

12. cystathionine b-lyase (CYSTL), EC 4.4.1.8
   L-cystathionine + H2O => L-homocysteine + Ammonium + Pyruvate  (cytoplasm)
   Genes: HMPREF9136_RS08285 or HMPREF9136_RS02750
   MetaNetX MNXR93712

13. homoserine O-succinyltransferase (HSST), EC 2.3.1.46
   L-homoserine + Succinyl-CoA => CoA + O-Succinyl-L-homoserine  (cytoplasm)
   Genes: HMPREF9136_RS10525
   MetaNetX MNXR3051

14. Serine acetyltransferase (EC 2.3.1.30) (SERATi)
   Acetyl-CoA + L-serine => O-Acetyl-L-serine + CoA  (cytoplasm)
   Genes: HMPREF9136_RS11090 or HMPREF9136_RS10635 or HMPREF9136_RS04490 or HMPREF9136_RS08690
   MetaNetX MNXR4808

15. L-Serine Ammonia-Lyase Ec:4.3.1.17 (r0060)
   L-serine => Ammonium + Pyruvate  (cytoplasm)
   Genes: HMPREF9136_RS03625 and HMPREF9136_RS03625
   MetaNetX MNXR84190